Chloroalkane and chloroalkene degradation - Methanobrevibacter sp. YE315
KEGG pathway meye00625
Organism: Methanobrevibacter sp. YE315 (Prokaryotes > Archaea > Methanobacteriota > Methanobrevibacter)
Projected from a reference pathway through KEGG orthologs, so not all of it need apply to this organism.
Class: Metabolism > Xenobiotics biodegradation and metabolism

Reactions:
- trans-3-Chloro-2-propene-1-ol => trans-3-Chloroallyl aldehyde. trans-3-Chloro-2-propene-1-ol + NAD+ <=> trans-3-Chloroallyl aldehyde + NADH + H+ (R05233, EC 1.1.1.1). Catalysed by alcohol dehydrogenase, propanol-preferring: TL18_05985.
- cis-3-Chloro-2-propene-1-ol => cis-3-Chloroallyl aldehyde. cis-3-Chloro-2-propene-1-ol + NAD+ <=> cis-3-Chloroallyl aldehyde + NADH + H+ (R05234, EC 1.1.1.1). Catalysed by alcohol dehydrogenase, propanol-preferring: TL18_05985.
